MapMan bin: Photosynthesis > photophosphorylation > chlororespiration > NADH dehydrogenase-like (NDH) complex > subcomplex A > component NdhM
Species: Triticum aestivum
Database: MapMan bin assignment (PLAZA 5.0)
Identifier: 1.1.8.1.2.6
Parent bin: Photosynthesis > photophosphorylation > chlororespiration > NADH dehydrogenase-like (NDH) complex > subcomplex A

Genes assigned to this bin (3):
- LOC123046158 (NAD(P)H-quinone oxidoreductase subunit M, chloroplastic)
- LOC123054043 (NAD(P)H-quinone oxidoreductase subunit M, chloroplastic)
- LOC123189930 (NAD(P)H-quinone oxidoreductase subunit M, chloroplastic)
